# Biosynthesis of 12-, 14- and 16-membered macrolides - Nocardiopsis exhalans
KEGG pathway nex00522
Organism: Nocardiopsis exhalans (Prokaryotes > Bacteria > Actinomycetota > Nocardiopsis)
Projected from a reference pathway through KEGG orthologs, so not all of it need apply to this organism.
Class: Metabolism > Metabolism of terpenoids and polyketides

[Reactions]
3-O-alpha-Mycarosylerythronolide B => Erythromycin D. dTDP-D-desosamine + 3-O-alpha-Mycarosylerythronolide B <=> Erythromycin D + dTDP (R05531, EC 2.4.1.278). Catalysed by 3-alpha-mycarosylerythronolide B desosaminyl transferase: NE857_19565.
